Chlorophyll biosynthesis in Rhodovulum kholense

Class: Porphyrin-containing compound metabolism. Proteins placed by automatic annotation (unreviewed entries).

Member: magnesium-protoporphyrin IX monomethyl ester (oxidative) cyclase (EC 1.14.13.81). Genes: acsF (C8N38_102373, A0A8E2VPD8)
  Mg-protoporphyrin IX 13-monomethyl ester + 3 NADPH + 3 O2 + 2 H(+) = 3,8-divinyl protochlorophyllide a + 3 NADP(+) + 5 H2O [RHEA:33235]
Member: 3,8-divinyl protochlorophyllide a 8-vinyl-reductase (NADPH) (EC 1.3.1.75). Genes: C8N38_101233 (A0A8E2VQ84)
  protochlorophyllide a + NADP(+) = 3,8-divinyl protochlorophyllide a + NADPH + H(+) [RHEA:48884]
